# Arginine and proline metabolism - Staphylococcus saprophyticus
KEGG pathway ssp00330
Organism: Staphylococcus saprophyticus (Prokaryotes > Bacteria > Bacilli > Staphylococcus)
Projected from a reference pathway through KEGG orthologs, so not all of it need apply to this organism.
Class: Metabolism > Amino acid metabolism

## Proline metabolism (module M00972, complete in this genome)
(1) L-Ornithine <=> L-Glutamate 5-semialdehyde. L-Ornithine + 2-Oxoglutarate <=> L-Glutamate 5-semialdehyde + L-Glutamate (R00667, EC 2.6.1.13). Catalysed by ornithine--oxo-acid transaminase: SSP0220, SSP1818.
(2) L-Glutamate 5-semialdehyde <=> (S)-1-Pyrroline-5-carboxylate. L-Glutamate 5-semialdehyde <=> (S)-1-Pyrroline-5-carboxylate + H2O (R03314). Non-enzymatic.
(3) (S)-1-Pyrroline-5-carboxylate <=> L-Proline. L-Proline + NAD+ <=> (S)-1-Pyrroline-5-carboxylate + NADH + H+ (R01248, EC 1.5.1.2). Catalysed by pyrroline-5-carboxylate reductase: SSP1250. Alternatively: L-Proline + NADP+ <=> (S)-1-Pyrroline-5-carboxylate + NADPH + H+ (R01251, EC 1.5.1.2). Catalysed by pyrroline-5-carboxylate reductase: SSP1250.
(4) L-Proline => (S)-1-Pyrroline-5-carboxylate. L-Proline + Quinone <=> (S)-1-Pyrroline-5-carboxylate + Hydroquinone (R01253, EC 1.5.5.2). Catalysed by proline dehydrogenase: SSP0999.

## Further reactions
* Agmatine => Putrescine. Agmatine + H2O <=> Putrescine + Urea (R01157, EC 3.5.3.11). Catalysed by agmatinase: SSP2175.
* N4-Acetylaminobutanal => 4-Acetamidobutanoate. N4-Acetylaminobutanal + NAD+ + H2O <=> 4-Acetamidobutanoate + NADH + H+ (R05050, EC 1.2.1.3). Catalysed by aldehyde dehydrogenase (NAD+): SSP0762.
* L-Glutamate 5-semialdehyde => L-Glutamate. L-Glutamate 5-semialdehyde + NADP+ + H2O <=> L-Glutamate + NADPH + H+ (R13148, EC 1.2.1.88). Catalysed by 1-pyrroline-5-carboxylate dehydrogenase: SSP0311.
* L-Arginine => L-Ornithine. L-Arginine + H2O <=> L-Ornithine + Urea (R00551, EC 3.5.3.1). Catalysed by arginase: SSP0126, SSP0721.
* N(omega)-Hydroxyarginine => Nitric oxide. 2 N(omega)-Hydroxyarginine + Reduced flavodoxin + 2 Oxygen <=> 2 L-Citrulline + 2 Nitric oxide + Oxidized flavodoxin + 2 H2O (R11713, EC 1.14.14.47). Catalysed by nitric-oxide synthase, bacterial: SSP0877.
* L-Arginine => N(omega)-Hydroxyarginine. 2 L-Arginine + 2 Reduced flavodoxin + 2 Oxygen <=> 2 N(omega)-Hydroxyarginine + 2 Oxidized flavodoxin + 2 H2O (R11712, EC 1.14.14.47). Catalysed by nitric-oxide synthase, bacterial: SSP0877.
* 4-Aminobutyraldehyde => 4-Aminobutanoate. 4-Aminobutyraldehyde + NADP+ + H2O <=> 4-Aminobutanoate + NADPH + H+ (R01986, EC 1.2.1.3). Catalysed by aldehyde dehydrogenase (NAD+): SSP0762.
* 4-Aminobutyraldehyde => 4-Aminobutanoate. 4-Aminobutyraldehyde + NAD+ + H2O <=> 4-Aminobutanoate + NADH + H+ (R02549, EC 1.2.1.3). Catalysed by aldehyde dehydrogenase (NAD+): SSP0762.
* Putrescine => N-Acetylputrescine. Acetyl-CoA + Putrescine <=> CoA + N-Acetylputrescine (R01154, EC 2.3.1.57). Catalysed by diamine N-acetyltransferase: SSP1043.
* L-Glutamate 5-semialdehyde => L-Glutamate. L-Glutamate 5-semialdehyde + NAD+ + H2O <=> L-Glutamate + NADH + H+ (R00245, EC 1.2.1.88). Catalysed by 1-pyrroline-5-carboxylate dehydrogenase: SSP0311.
* (S)-1-Pyrroline-5-carboxylate => L-Glutamate. (S)-1-Pyrroline-5-carboxylate + NAD+ + 2 H2O <=> L-Glutamate + NADH + H+ (R00707, EC 1.2.1.88). Catalysed by 1-pyrroline-5-carboxylate dehydrogenase: SSP0311.
* L-1-Pyrroline-3-hydroxy-5-carboxylate => Hydroxyproline. Hydroxyproline + NAD+ <=> L-1-Pyrroline-3-hydroxy-5-carboxylate + NADH + H+ (R03291, EC 1.5.1.2). Catalysed by pyrroline-5-carboxylate reductase: SSP1250.
* L-1-Pyrroline-3-hydroxy-5-carboxylate => Hydroxyproline. Hydroxyproline + NADP+ <=> L-1-Pyrroline-3-hydroxy-5-carboxylate + NADPH + H+ (R03293, EC 1.5.1.2). Catalysed by pyrroline-5-carboxylate reductase: SSP1250.
* L-4-Hydroxyglutamate semialdehyde => L-erythro-4-Hydroxyglutamate. L-erythro-4-Hydroxyglutamate + NADH + H+ <=> L-4-Hydroxyglutamate semialdehyde + NAD+ + H2O (R05051, EC 1.2.1.88). Catalysed by 1-pyrroline-5-carboxylate dehydrogenase: SSP0311.
* L-erythro-4-Hydroxyglutamate => (4R)-4-Hydroxy-2-oxoglutarate. D-Aspartate + (4R)-4-Hydroxy-2-oxoglutarate <=> Oxaloacetate + L-erythro-4-Hydroxyglutamate (R05053, EC 2.6.1.21). Catalysed by D-alanine transaminase: SSP1013.
* L-1-Pyrroline-3-hydroxy-5-carboxylate => L-erythro-4-Hydroxyglutamate. L-1-Pyrroline-3-hydroxy-5-carboxylate + NAD+ + 2 H2O <=> L-erythro-4-Hydroxyglutamate + NADH + H+ (R04444, EC 1.2.1.88). Catalysed by 1-pyrroline-5-carboxylate dehydrogenase: SSP0311.
* L-1-Pyrroline-3-hydroxy-5-carboxylate => L-erythro-4-Hydroxyglutamate. L-1-Pyrroline-3-hydroxy-5-carboxylate + NADP+ + 2 H2O <=> L-erythro-4-Hydroxyglutamate + NADPH + H+ (R04445, EC 1.2.1.88). Catalysed by 1-pyrroline-5-carboxylate dehydrogenase: SSP0311.

## Modules complete in this genome
* Proline degradation, proline => glutamate (M00970)
* Proline metabolism (M00972)
